L-lysine biosynthesis via DAP pathway in Chryseobacterium artocarpi

Class: Amino-acid biosynthesis. Proteins placed by automatic annotation (unreviewed entries).

Sub-pathway: (S)-tetrahydrodipicolinate from L-aspartate
Step 1 of 4: homoserine dehydrogenase (EC 1.1.1.3). Genes: BBI01_16900 (A0A1B8ZDU5)
  L-homoserine + NADP(+) = L-aspartate 4-semialdehyde + NADPH + H(+) [RHEA:15761]
  L-homoserine + NAD(+) = L-aspartate 4-semialdehyde + NADH + H(+) [RHEA:15757]
Step 1 of 4: aspartate kinase (EC 2.7.2.4). Genes: BBI01_10595 (A0A1B8ZM04), BBI01_00085 (A0A1B8ZZC2)
  L-aspartate + ATP = 4-phospho-L-aspartate + ADP [RHEA:23776]
Step 1 of 4: aspartate kinase (EC 2.7.2.4); homoserine dehydrogenase (EC 1.1.1.3). Genes: BBI01_12060 (A0A1B8ZGD4)
  L-aspartate + ATP = 4-phospho-L-aspartate + ADP [RHEA:23776]
  L-homoserine + NAD(+) = L-aspartate 4-semialdehyde + NADH + H(+) [RHEA:15757]
  L-homoserine + NADP(+) = L-aspartate 4-semialdehyde + NADPH + H(+) [RHEA:15761]
Step 2 of 4: aspartate-semialdehyde dehydrogenase (EC 1.2.1.11). Genes: asd (BBI01_15835, A0A1B8ZDA7)
  L-aspartate 4-semialdehyde + phosphate + NADP(+) = 4-phospho-L-aspartate + NADPH + H(+) [RHEA:24284]
Step 3 of 4: 4-hydroxy-tetrahydrodipicolinate synthase (EC 4.3.3.7). Genes: dapA (BBI01_19830, A0A1B8Z960)
  L-aspartate 4-semialdehyde + pyruvate = (2S,4S)-4-hydroxy-2,3,4,5-tetrahydrodipicolinate + H2O + H(+) [RHEA:34171]
Step 4 of 4: 4-hydroxy-tetrahydrodipicolinate reductase (EC 1.17.1.8). Genes: dapB (BBI01_04030, A0A1B8ZXZ5)
  (S)-2,3,4,5-tetrahydrodipicolinate + NADP(+) + H2O = (2S,4S)-4-hydroxy-2,3,4,5-tetrahydrodipicolinate + NADPH + H(+) [RHEA:35331]
  (S)-2,3,4,5-tetrahydrodipicolinate + NAD(+) + H2O = (2S,4S)-4-hydroxy-2,3,4,5-tetrahydrodipicolinate + NADH + H(+) [RHEA:35323]

Sub-pathway: DL-2,6-diaminopimelate from LL-2,6-diaminopimelate
Step 1 of 1: diaminopimelate epimerase (EC 5.1.1.7). Genes: dapF (BBI01_06210, A0A1B8ZY11)
  (2S,6S)-2,6-diaminopimelate = meso-2,6-diaminopimelate [RHEA:15393]

Sub-pathway: L-lysine from DL-2,6-diaminopimelate
Step 1 of 1: diaminopimelate decarboxylase (EC 4.1.1.20). Genes: lysA (BBI01_18705, A0A1B8ZA71)
  meso-2,6-diaminopimelate + H(+) = L-lysine + CO2 [RHEA:15101]
